Pathway: Arginine and proline metabolism - Enterococcus montenegrensis
KEGG pathway ems00330
Organism: Enterococcus montenegrensis (Prokaryotes > Bacteria > Bacilli > Enterococcus)
Genes are placed on KEGG's reference pathway by orthology. The organism may not use every step.
Only part of this genome's gene assignments is listed here.
Class: Metabolism > Amino acid metabolism

## Proline biosynthesis, glutamate => proline (module M00015, complete in this genome)
(1) L-Glutamate => L-Glutamyl 5-phosphate. ATP + L-Glutamate <=> ADP + L-Glutamyl 5-phosphate (R00239, EC 2.7.2.11). Catalysed by glutamate 5-kinase: proB (P3T75_12970).
(2) L-Glutamyl 5-phosphate => L-Glutamate 5-semialdehyde. L-Glutamate 5-semialdehyde + Orthophosphate + NADP+ <=> L-Glutamyl 5-phosphate + NADPH + H+ (R03313, EC 1.2.1.41). Catalysed by glutamate-5-semialdehyde dehydrogenase: P3T75_12975.
(3) L-Glutamate 5-semialdehyde <=> (S)-1-Pyrroline-5-carboxylate. L-Glutamate 5-semialdehyde <=> (S)-1-Pyrroline-5-carboxylate + H2O (R03314). Non-enzymatic.
(4) (S)-1-Pyrroline-5-carboxylate <=> L-Proline. L-Proline + NADP+ <=> (S)-1-Pyrroline-5-carboxylate + NADPH + H+ (R01251, EC 1.5.1.2). Catalysed by pyrroline-5-carboxylate reductase: proC (P3T75_02790), proC (P3T75_11705).

## Further reactions
  N4-Acetylaminobutanal => 4-Acetamidobutanoate. N4-Acetylaminobutanal + NAD+ + H2O <=> 4-Acetamidobutanoate + NADH + H+ (R05050, EC 1.2.1.3). Catalysed by aldehyde dehydrogenase (NAD+): P3T75_01045.
  (S)-1-Pyrroline-5-carboxylate <=> L-Proline. L-Proline + NAD+ <=> (S)-1-Pyrroline-5-carboxylate + NADH + H+ (R01248, EC 1.5.1.2). Catalysed by pyrroline-5-carboxylate reductase: proC.
  4-Guanidinobutanamide => 4-Guanidinobutanoate. 4-Guanidinobutanamide + H2O <=> 4-Guanidinobutanoate + Ammonia (R03180, EC 3.5.1.4). Catalysed by amidase: P3T75_03860.
  Agmatine => N-Carbamoylputrescine. Agmatine + H2O <=> N-Carbamoylputrescine + Ammonia (R01416, EC 3.5.3.12). Catalysed by agmatine deiminase: aguA (P3T75_09455), aguA (P3T75_09465).
  4-Aminobutyraldehyde => 4-Aminobutanoate. 4-Aminobutyraldehyde + NADP+ + H2O <=> 4-Aminobutanoate + NADPH + H+ (R01986, EC 1.2.1.3). Catalysed by aldehyde dehydrogenase (NAD+): P3T75_01045.
  4-Aminobutyraldehyde => 4-Aminobutanoate. 4-Aminobutyraldehyde + NAD+ + H2O <=> 4-Aminobutanoate + NADH + H+ (R02549, EC 1.2.1.3). Catalysed by aldehyde dehydrogenase (NAD+): P3T75_01045.
  N-Methylhydantoin <=> N-Carbamoylsarcosine. ATP + N-Methylhydantoin + 2 H2O <=> ADP + Orthophosphate + N-Carbamoylsarcosine (R03187, EC 3.5.2.14). Catalysed by N-methylhydantoinase A: P3T75_07305.
  L-1-Pyrroline-3-hydroxy-5-carboxylate => Hydroxyproline. Hydroxyproline + NAD+ <=> L-1-Pyrroline-3-hydroxy-5-carboxylate + NADH + H+ (R03291, EC 1.5.1.2). Catalysed by pyrroline-5-carboxylate reductase: proC.
  L-1-Pyrroline-3-hydroxy-5-carboxylate => Hydroxyproline. Hydroxyproline + NADP+ <=> L-1-Pyrroline-3-hydroxy-5-carboxylate + NADPH + H+ (R03293, EC 1.5.1.2). Catalysed by pyrroline-5-carboxylate reductase: proC.

## Modules complete in this genome
  Proline biosynthesis, glutamate => proline (M00015)
